# Citrate cycle (TCA cycle) - Methanobacterium paludis
KEGG pathway mew00020
Organism: Methanobacterium paludis (Prokaryotes > Archaea > Methanobacteriota > Methanobacterium)
Genes are placed on KEGG's reference pathway by orthology. The organism may not use every step.
Class: Metabolism > Carbohydrate metabolism

[Citrate cycle, second carbon oxidation, 2-oxoglutarate => oxaloacetate (module M00011, partly present)]
(1) 2-Oxoglutarate + Enzyme N6-(lipoyl)lysine => [Dihydrolipoyllysine-residue succinyltransferase] S-succinyldihydrolipoyllysine. Reaction R00621 then R03316 or R01700. No gene is listed for this step.
(2) [Dihydrolipoyllysine-residue succinyltransferase] S-succinyldihydrolipoyllysine <=> Succinyl-CoA + Enzyme N6-(dihydrolipoyl)lysine. Reaction R02570. No gene is listed for this step.
(3) Enzyme N6-(dihydrolipoyl)lysine <=> Enzyme N6-(lipoyl)lysine. Enzyme N6-(dihydrolipoyl)lysine + NAD+ <=> Enzyme N6-(lipoyl)lysine + NADH + H+ (R07618, EC 1.8.1.4). Catalysed by dihydrolipoyl dehydrogenase: MSWAN_0587.
- Alternative to steps 1-2: 2-Oxoglutarate <=> Succinyl-CoA. 2 Reduced ferredoxin + Succinyl-CoA + CO2 + 2 H+ <=> 2 Oxidized ferredoxin + 2-Oxoglutarate + CoA (R01197, EC 1.2.7.11, 1.2.7.3). Catalysed by 2-oxoglutarate/2-oxoacid ferredoxin oxidoreductase subunit alpha: MSWAN_0190, MSWAN_0220; 2-oxoglutarate/2-oxoacid ferredoxin oxidoreductase subunit beta: MSWAN_0191, MSWAN_0221; 2-oxoglutarate ferredoxin oxidoreductase subunit delta: MSWAN_0219; 2-oxoglutarate ferredoxin oxidoreductase subunit gamma: MSWAN_0222.
(4) Succinyl-CoA <=> Succinate. ATP + Succinate + CoA <=> ADP + Orthophosphate + Succinyl-CoA (R00405, EC 6.2.1.5). Catalysed by succinyl-CoA synthetase alpha subunit: MSWAN_1730; succinyl-CoA synthetase beta subunit: MSWAN_0223.
(5) Succinate <=> Fumarate. Quinone + Succinate <=> Hydroquinone + Fumarate (R02164, EC 1.3.5.1). Catalysed by succinate dehydrogenase flavoprotein subunit: MSWAN_2385.
(6) Fumarate <=> (S)-Malate. (S)-Malate <=> Fumarate + H2O (R01082, EC 4.2.1.2). Catalysed by fumarate hydratase subunit alpha: MSWAN_1911, MSWAN_1964; fumarate hydratase subunit beta: MSWAN_1500, MSWAN_2026; fumarate hydratase, class II: MSWAN_2386.
(7) (S)-Malate <=> Oxaloacetate. (S)-Malate + NAD+ <=> Oxaloacetate + NADH + H+ (R00342, EC 1.1.1.37). Catalysed by malate dehydrogenase: MSWAN_1786.

[Further reactions]
- Pyruvate <=> Acetyl-CoA. 2 Reduced ferredoxin + Acetyl-CoA + CO2 + 2 H+ <=> 2 Oxidized ferredoxin + Pyruvate + CoA (R01196, EC 1.2.7.1, 1.2.7.11). Catalysed by pyruvate ferredoxin oxidoreductase alpha subunit: MSWAN_1907; pyruvate ferredoxin oxidoreductase beta subunit: MSWAN_1908; pyruvate ferredoxin oxidoreductase delta subunit: MSWAN_1906; pyruvate ferredoxin oxidoreductase gamma subunit: MSWAN_1905; 2-oxoglutarate/2-oxoacid ferredoxin oxidoreductase subunit alpha: MSWAN_0190, MSWAN_0220; 2-oxoglutarate/2-oxoacid ferredoxin oxidoreductase subunit beta: MSWAN_0191, MSWAN_0221.
- Pyruvate => Oxaloacetate. ATP + Pyruvate + HCO3- <=> ADP + Orthophosphate + Oxaloacetate (R00344, EC 6.4.1.1). Catalysed by pyruvate carboxylase subunit A: MSWAN_1474; pyruvate carboxylase subunit B: MSWAN_2016.

[Modules complete in this genome]
- Pyruvate oxidation, pyruvate => acetyl-CoA (M00307)
